EMBL GEMs Deinococcus puniceus DY1: TCA cycle
Organism: Deinococcus puniceus DY1
3 reactions and 3 genes.
The model file names no subsystems; reactions are grouped by the subsystem or pathway that their identifiers have in BiGG, VMH, KEGG or MetaCyc, so a group may be only a fragment of its pathway.

reaction | equation | compartment | EC | gene rule | PMID
FRD5 | Fumarate + Menaquinol 6 -> Succinate + Menaquinone 6 | cytosol | 1.3.99.1 | - | -
Pyruvate dehydrogenase (dihydrolipoamide dehydrogenase) reversible | NAD+ + Dihydrolipoamide -> H+ + NADH + Lipoamide | cytosol | 1.8.1.4 | WP_064015663.1 or WP_064015757.1 | -
Oxoglutarate dehydrogenase (lipoamide) | 2-Oxoglutarate + H+ + Lipoamide <-> CO2 + S Succinyldihydrolipoamide | cytosol | 1.2.4.2 | WP_064013685.1 | -